Organism: Nycticryphes semicollaris. Proteins placed by automatic annotation (unreviewed entries).

Sub-pathway: UDP-alpha-D-glucuronate from UDP-alpha-D-glucose
Step 1 of 1: UDP-glucose 6-dehydrogenase (EC 1.1.1.22). Genes: Ugdh (NYCSEM_R01066, A0A7L1I543)
  UDP-alpha-D-glucose + 2 NAD(+) + H2O = UDP-alpha-D-glucuronate + 2 NADH + 3 H(+) [RHEA:23596]

Pathway: UDP-alpha-D-glucuronate biosynthesis (nucleotide-sugar biosynthesis) in Nycticryphes semicollaris.
